UDP-N-acetyl-alpha-D-glucosamine biosynthesis in Pseudoluteimonas lycopersici

Class: Nucleotide-sugar biosynthesis. Proteins placed by automatic annotation (unreviewed entries).

Sub-pathway: UDP-N-acetyl-alpha-D-glucosamine from N-acetyl-alpha-D-glucosamine 1-phosphate
Step 1 of 1: UDP-N-acetylglucosamine diphosphorylase (EC 2.7.7.23); glucosamine-1-phosphate N-acetyltransferase (EC 2.3.1.157). Genes: glmU (FNZ56_07865, A0A516V5J1)
  N-acetyl-alpha-D-glucosamine 1-phosphate + UTP + H(+) = UDP-N-acetyl-alpha-D-glucosamine + diphosphate [RHEA:13509]
  alpha-D-glucosamine 1-phosphate + acetyl-CoA = N-acetyl-alpha-D-glucosamine 1-phosphate + CoA + H(+) [RHEA:13725]
